Polyketide sugar unit biosynthesis - Rhodococcus qingshengii
KEGG pathway rqi00523
Organism: Rhodococcus qingshengii (Prokaryotes > Bacteria > Actinomycetota > Rhodococcus)
Genes are placed on KEGG's reference pathway by orthology. The organism may not use every step.
Class: Metabolism > Metabolism of terpenoids and polyketides

dTDP-L-Rha biosynthesis, Glc-1P => dTDP-L-Rha (module M00793, complete in this genome):
1. D-Glucose 1-phosphate => dTDP-glucose. dTTP + D-Glucose 1-phosphate <=> Diphosphate + dTDP-glucose (R02328, EC 2.7.7.24). Catalysed by glucose-1-phosphate thymidylyltransferase: rfbA (C1M55_01250).
2. dTDP-glucose => dTDP-4-oxo-6-deoxy-D-glucose. dTDP-glucose <=> dTDP-4-oxo-6-deoxy-D-glucose + H2O (R06513, EC 4.2.1.46). Catalysed by dTDP-glucose 4,6-dehydratase: rfbB (C1M55_01255).
3. dTDP-4-oxo-6-deoxy-D-glucose <=> dTDP-4-dehydro-beta-L-rhamnose (R06514, EC 5.1.3.13). Catalysed by dTDP-4-dehydrorhamnose 3,5-epimerase: C1M55_01245.
4. dTDP-4-dehydro-beta-L-rhamnose => dTDP-L-rhamnose. dTDP-L-rhamnose + NADP+ <=> dTDP-4-dehydro-beta-L-rhamnose + NADPH + H+ (R02777, EC 1.1.1.133). Catalysed by dTDP-4-dehydrorhamnose reductase: rfbD (C1M55_10920).

Modules complete in this genome:
- dTDP-L-Rha biosynthesis, Glc-1P => dTDP-L-Rha (M00793)
